Organism: Acanthocheilonema viteae. Proteins placed by automatic annotation (unreviewed entries).

Member: adrenodoxin-NADP(+) reductase (EC 1.18.1.6). Genes: NAV_LOCUS523 (A0A498S919)
  2 reduced [adrenodoxin] + NADP(+) + H(+) = 2 oxidized [adrenodoxin] + NADPH [RHEA:42312]

Pathway: cholesterol metabolism (steroid metabolism) in Acanthocheilonema viteae.
